Acyl-CoA hydrolysis in Homo sapiens
Subsystem of HepG2 (ecModels, cell_lines), a genome-scale metabolic model of Homo sapiens. It holds 61 reactions and 5 genes.

- H2O + propanoyl-CoA → CoA + propanoate in the cytosol. HMR_0154 (EC 3.1.2.2), encoded by ACOT7 or ACOT2 or ACOT9 or ACOT1.
- H2O + lauroyl-CoA → CoA + lauric acid in the cytosol. HMR_0189 (EC 3.1.2.2), encoded by ACOT7 or ACOT2 or ACOT1.
- H2O + tridecanoyl-CoA → CoA + tridecylic acid in the cytosol. Palmitoyl Coenzyme A Hydrolase (EC 3.1.2.2), encoded by ACOT7 or ACOT2 or ACOT1.
- H2O + myristoyl-CoA → CoA + myristic acid in the cytosol. HMR_0197 (EC 3.1.2.2), encoded by ACOT7 or ACOT2 or ACOT1.
- (9E)-tetradecenoyl-CoA + H2O → (9E)-tetradecenoic acid + CoA in the cytosol. Palmitoyl Coenzyme A Hydrolase (EC 3.1.2.2), encoded by ACOT7 or ACOT2 or ACOT1.
- (7Z)-tetradecenoyl-CoA + H2O → (7Z)-tetradecenoic acid + CoA in the cytosol. Palmitoyl Coenzyme A Hydrolase (EC 3.1.2.2), encoded by ACOT7 or ACOT2 or ACOT1.
- 5-tetradecenoyl-CoA + H2O → CoA + physeteric acid in the cytosol. Palmitoyl Coenzyme A Hydrolase (EC 3.1.2.2), encoded by ACOT7 or ACOT2 or ACOT1.
- H2O + pentadecanoyl-CoA → CoA + pentadecylic acid in the cytosol. Palmitoyl Coenzyme A Hydrolase (EC 3.1.2.2), encoded by ACOT7 or ACOT2 or ACOT1.
- H2O + palmitoyl-CoA → CoA + palmitate in the cytosol. HMR_0223 (EC 3.1.2.2), encoded by ACOT7 or ACOT2 or ACOT1.
- H2O + palmitoleoyl-CoA → CoA + palmitolate in the cytosol. HMR_0230 (EC 3.1.2.2), encoded by ACOT7 or ACOT2 or ACOT1.
- 7-hexadecenoyl-CoA + H2O → 7-palmitoleic acid + CoA in the cytosol. Palmitoyl Coenzyme A Hydrolase (EC 3.1.2.2), encoded by ACOT7 or ACOT2 or ACOT1.
- H2O + heptadecanoyl-CoA → CoA + margaric acid in the cytosol. Palmitoyl Coenzyme A Hydrolase (EC 3.1.2.2), encoded by ACOT7 or ACOT2 or ACOT1.
- (10Z)-heptadecenoyl-CoA + H2O → (10Z)-heptadecenoic acid + CoA in the cytosol. Palmitoyl Coenzyme A Hydrolase (EC 3.1.2.2), encoded by ACOT7 or ACOT2 or ACOT1.
- 9-heptadecenoyl-CoA + H2O → 9-heptadecylenic acid + CoA in the cytosol. Palmitoyl Coenzyme A Hydrolase (EC 3.1.2.2), encoded by ACOT7 or ACOT2 or ACOT1.
- H2O + stearoyl-CoA → CoA + stearate in the cytosol. HMR_0250 (EC 3.1.2.2), encoded by ACOT7 or ACOT2 or ACOT1.
- (13Z)-octadecenoyl-CoA + H2O → (13Z)-octadecenoic acid + CoA in the cytosol. Palmitoyl Coenzyme A Hydrolase (EC 3.1.2.2), encoded by ACOT7 or ACOT2 or ACOT1.
- cis-vaccenoyl-CoA + H2O → cis-vaccenic acid + CoA in the cytosol. Palmitoyl Coenzyme A Hydrolase (EC 3.1.2.2), encoded by ACOT7 or ACOT2 or ACOT1.
- H2O + oleoyl-CoA → CoA + oleate in the cytosol. HMR_0264 (EC 3.1.2.2), encoded by ACOT7 or ACOT2 or ACOT1.
- (9E)-octadecenoyl-CoA + H2O → CoA + elaidate in the cytosol. Palmitoyl Coenzyme A Hydrolase (EC 3.1.2.2), encoded by ACOT7 or ACOT2 or ACOT1.
- (7Z)-octadecenoyl-CoA + H2O → (7Z)-octadecenoic acid + CoA in the cytosol. Palmitoyl Coenzyme A Hydrolase (EC 3.1.2.2), encoded by ACOT7 or ACOT2 or ACOT1.
- (6Z,9Z)-octadecadienoyl-CoA + H2O → (6Z,9Z)-octadecadienoic acid + CoA in the cytosol. Palmitoyl Coenzyme A Hydrolase (EC 3.1.2.2), encoded by ACOT7 or ACOT2 or ACOT1.
- H2O + nonadecanoyl-CoA → CoA + nonadecylic acid in the cytosol. Palmitoyl Coenzyme A Hydrolase (EC 3.1.2.2), encoded by ACOT7 or ACOT2 or ACOT1.
- eicosanoyl-CoA + H2O → CoA + eicosanoate in the cytosol. HMR_0284 (EC 3.1.2.2), encoded by ACOT7 or ACOT2 or ACOT1.
- (13Z)-eicosenoyl-CoA + H2O → (13Z)-eicosenoic acid + CoA in the cytosol. Palmitoyl Coenzyme A Hydrolase (EC 3.1.2.2), encoded by ACOT7 or ACOT2 or ACOT1.
- (11Z)-eicosenoyl-CoA + H2O → cis-gondoic acid + CoA in the cytosol. HMR_0294 (EC 3.1.2.2), encoded by ACOT7 or ACOT2 or ACOT1.
- 9-eicosenoyl-CoA + H2O → 9-eicosenoic acid + CoA in the cytosol. Palmitoyl Coenzyme A Hydrolase (EC 3.1.2.2), encoded by ACOT7 or ACOT2 or ACOT1.
- (8Z,11Z)-eicosadienoyl-CoA + H2O → 8,11-eicosadienoic acid + CoA in the cytosol. Palmitoyl Coenzyme A Hydrolase (EC 3.1.2.2), encoded by ACOT7 or ACOT2 or ACOT1.
- (5Z,8Z,11Z)-eicosatrienoyl-CoA + H2O → CoA + mead acid in the cytosol. Palmitoyl Coenzyme A Hydrolase (EC 3.1.2.2), encoded by ACOT7 or ACOT2 or ACOT1.
- H2O + heneicosanoyl-CoA → CoA + henicosanoic acid in the cytosol. Palmitoyl Coenzyme A Hydrolase (EC 3.1.2.2), encoded by ACOT7 or ACOT2 or ACOT1.
- docosanoyl-CoA + H2O → behenic acid + CoA in the cytosol. HMR_0314 (EC 3.1.2.2), encoded by ACOT7 or ACOT2 or ACOT1.
- (13Z)-docosenoyl-CoA + H2O → cis-erucic acid + CoA in the cytosol. HMR_0320 (EC 3.1.2.2), encoded by ACOT7 or ACOT2 or ACOT1.
- (11Z)-docosenoyl-CoA + H2O → cis-cetoleic acid + CoA in the cytosol. Palmitoyl Coenzyme A Hydrolase (EC 3.1.2.2), encoded by ACOT7 or ACOT2 or ACOT1.
- H2O + tricosanoyl-CoA → CoA + tricosanoic acid in the cytosol. Palmitoyl Coenzyme A Hydrolase (EC 3.1.2.2), encoded by ACOT7 or ACOT2 or ACOT1.
- H2O + tetracosanoyl-CoA → CoA + lignocerate in the cytosol. HMR_0332 (EC 3.1.2.2), encoded by ACOT7 or ACOT2 or ACOT1.
- (15Z)-tetracosenoyl-CoA + H2O → CoA + nervonic acid in the cytosol. HMR_0338 (EC 3.1.2.2), encoded by ACOT7 or ACOT2 or ACOT1.
- H2O + hexacosanoyl-CoA → cerotic acid + CoA in the cytosol. HMR_0342 (EC 3.1.2.2), encoded by ACOT7 or ACOT2 or ACOT1.
- H2O + hexacosenoyl-CoA → CoA + ximenic acid in the cytosol. Palmitoyl Coenzyme A Hydrolase (EC 3.1.2.2), encoded by ACOT7 or ACOT2 or ACOT1.
- H2O + linolenoyl-CoA → CoA + linolenate in the cytosol. HMR_0350 (EC 3.1.2.2), encoded by ACOT7 or ACOT2 or ACOT1.
- (6Z,9Z,12Z,15Z)-octadecatetraenoyl-CoA + H2O → CoA + stearidonic acid in the cytosol. Palmitoyl Coenzyme A Hydrolase (EC 3.1.2.2), encoded by ACOT7 or ACOT2 or ACOT1.
- (8Z,11Z,14Z,17Z)-eicosatetraenoyl-CoA + H2O → CoA + omega-3-arachidonic acid in the cytosol. Palmitoyl Coenzyme A Hydrolase (EC 3.1.2.2), encoded by ACOT7 or ACOT2 or ACOT1.
- (5Z,8Z,11Z,14Z,17Z)-eicosapentaenoyl-CoA + H2O → CoA + EPA in the cytosol. Palmitoyl Coenzyme A Hydrolase (EC 3.1.2.2), encoded by ACOT7 or ACOT2 or ACOT1.
- (7Z,10Z,13Z,16Z,19Z)-docosapentaenoyl-CoA + H2O → CoA + DPA in the cytosol. Palmitoyl Coenzyme A Hydrolase (EC 3.1.2.2), encoded by ACOT7 or ACOT2 or ACOT1.
- (9Z,12Z,15Z,18Z,21Z)-tetracosapentaenoyl-CoA + H2O → (9Z,12Z,15Z,18Z,21Z)-TPA + CoA in the cytosol. Palmitoyl Coenzyme A Hydrolase (EC 3.1.2.2), encoded by ACOT7 or ACOT2 or ACOT1.
- (6Z,9Z,12Z,15Z,18Z,21Z)-tetracosahexaenoyl-CoA + H2O → (6Z,9Z,12Z,15Z,18Z,21Z)-THA + CoA in the cytosol. Palmitoyl Coenzyme A Hydrolase (EC 3.1.2.2), encoded by ACOT7 or ACOT2 or ACOT1.
- (4Z,7Z,10Z,13Z,16Z,19Z)-docosahexaenoyl-CoA + H2O → CoA + DHA in the cytosol. Palmitoyl Coenzyme A Hydrolase (EC 3.1.2.2), encoded by ACOT7 or ACOT2 or ACOT1.
- (11Z,14Z,17Z)-eicosatrienoyl-CoA + H2O → (11Z,14Z,17Z)-eicosatrienoic acid + CoA in the cytosol. Palmitoyl Coenzyme A Hydrolase (EC 3.1.2.2), encoded by ACOT7 or ACOT2 or ACOT1.
- 13,16,19-docosatrienoyl-CoA + H2O → 13,16,19-docosatrienoic acid + CoA in the cytosol. Palmitoyl Coenzyme A Hydrolase (EC 3.1.2.2), encoded by ACOT7 or ACOT2 or ACOT1.
- 10,13,16,19-docosatetraenoyl-CoA + H2O → 10,13,16,19-docosatetraenoic acid + CoA in the cytosol. Palmitoyl Coenzyme A Hydrolase (EC 3.1.2.2), encoded by ACOT7 or ACOT2 or ACOT1.
- 12,15,18,21-tetracosatetraenoyl-CoA + H2O → 12,15,18,21-tetracosatetraenoic acid + CoA in the cytosol. Palmitoyl Coenzyme A Hydrolase (EC 3.1.2.2), encoded by ACOT7 or ACOT2 or ACOT1.
- H2O + linoleoyl-CoA → CoA + linoleate in the cytosol. HMR_0398 (EC 3.1.2.2), encoded by ACOT7 or ACOT2 or ACOT1.
- gamma-linolenoyl-CoA + H2O → CoA + gamma-linolenate in the cytosol. HMR_0402 (EC 3.1.2.2), encoded by ACOT7 or ACOT2 or ACOT1.
- dihomo-gamma-linolenoyl-CoA + H2O → CoA + dihomo-gamma-linolenate in the cytosol. Palmitoyl Coenzyme A Hydrolase (EC 3.1.2.2), encoded by ACOT7 or ACOT2 or ACOT1.
- arachidonyl-CoA + H2O → arachidonate + CoA in the cytosol. Palmitoyl Coenzyme A Hydrolase (EC 3.1.2.2), encoded by ACOT7 or ACOT2 or ACOT1.
- (7Z,10Z,13Z,16Z)-docosatetraenoyl-CoA + H2O → adrenic acid + CoA in the cytosol. Palmitoyl Coenzyme A Hydrolase (EC 3.1.2.2), encoded by ACOT7 or ACOT2 or ACOT1.
- (9Z,12Z,15Z,18Z)-tetracosatetraenoyl-CoA + H2O → (9Z,12Z,15Z,18Z)-TTA + CoA in the cytosol. Palmitoyl Coenzyme A Hydrolase (EC 3.1.2.2), encoded by ACOT7 or ACOT2 or ACOT1.
- (6Z,9Z,12Z,15Z,18Z)-tetracosapentaenoyl-CoA + H2O → (6Z,9Z,12Z,15Z,18Z)-TPA + CoA in the cytosol. Palmitoyl Coenzyme A Hydrolase (EC 3.1.2.2), encoded by ACOT7 or ACOT2 or ACOT1.
- (4Z,7Z,10Z,13Z,16Z)-docosapentaenoyl-CoA + H2O → (4Z,7Z,10Z,13Z,16Z)-DPA + CoA in the cytosol. Palmitoyl Coenzyme A Hydrolase (EC 3.1.2.2), encoded by ACOT7 or ACOT2 or ACOT1.
- (11Z,14Z)-eicosadienoyl-CoA + H2O → (11Z,14Z)-eicosadienoic acid + CoA in the cytosol. Palmitoyl Coenzyme A Hydrolase (EC 3.1.2.2), encoded by ACOT7 or ACOT2 or ACOT1.
- (13Z,16Z)-docosadienoyl-CoA + H2O → (13Z,16Z)-docosadienoic acid + CoA in the cytosol. Palmitoyl Coenzyme A Hydrolase (EC 3.1.2.2), encoded by ACOT7 or ACOT2 or ACOT1.
- 10,13,16-docosatrienoyl-CoA + H2O → 10,13,16-docosatriynoic acid + CoA in the cytosol. Palmitoyl Coenzyme A Hydrolase (EC 3.1.2.2), encoded by ACOT7 or ACOT2 or ACOT1.
- acetyl-CoA + H2O → acetate + CoA in the peroxisome. Choloyl Coenzyme A Hydrolase (EC 3.1.2.27), encoded by ACOT8.